MapMan bin: protein > folding > chaperones and co-chaperones > HSP100s;protein > degradation > serine protease;stress
Species: Chlamydomonas reinhardtii
Database: MapMan bin assignment (MapMan 3, JGI v5.5)
Parent bin: protein > folding > chaperones and co-chaperones > HSP100s;protein > degradation
Child terms with annotated genes: protein > folding > chaperones and co-chaperones > HSP100s;protein > degradation > serine protease;stress > abiotic (2)

protein > folding > chaperones and co-chaperones > HSP100s;protein > degradation > serine protease;stress > abiotic (2):
- CHLRE_02g091400v5 (uncharacterized protein)
- CHLRE_11g467575v5 (uncharacterized protein)
